Organism: Panicum hallii
Source: MapMan bin assignment (PLAZA 5.0)

Genes assigned to this bin (1):
- Pahal.2G393900

MapMan bin: Lipid metabolism > lipid degradation > fatty acid degradation > glyoxylate cycle > isocitrate lyase
Identifier: 5.7.3.6.3
Parent bin: Lipid metabolism > lipid degradation > fatty acid degradation > glyoxylate cycle
